Organism: Eucalyptus grandis
Source: MapMan bin assignment (PLAZA 5.0)

Genes assigned to this bin (1):
- LOC104452703 (pentatricopeptide repeat-containing protein At1g10910, chloroplastic)

MapMan bin: RNA processing > organelle machinery > RNA modification > C-to-U RNA editing > PPR-type RNA editing factor activities > RNA editing factor (PDM2)
Identifier: 16.11.3.3.4.60
Parent bin: RNA processing > organelle machinery > RNA modification > C-to-U RNA editing > PPR-type RNA editing factor activities
